Organism: Mobilitalea sibirica. Proteins placed by automatic annotation (unreviewed entries).

Sub-pathway: (S)-tetrahydrodipicolinate from L-aspartate
Step 1 of 4: aspartate kinase (EC 2.7.2.4). Genes: I5677_08700 (A0A8J7H2H6)
  L-aspartate + ATP = 4-phospho-L-aspartate + ADP [RHEA:23776]
Step 3 of 4: 4-hydroxy-tetrahydrodipicolinate synthase (EC 4.3.3.7). Genes: dapA (I5677_01170, A0A8J7H7K2), dapA (I5677_05365, A0A8J7HCY5)
  L-aspartate 4-semialdehyde + pyruvate = (2S,4S)-4-hydroxy-2,3,4,5-tetrahydrodipicolinate + H2O + H(+) [RHEA:34171]
Step 4 of 4: 4-hydroxy-tetrahydrodipicolinate reductase (EC 1.17.1.8). Genes: dapB (I5677_05360, A0A8J7KZJ4)
  (S)-2,3,4,5-tetrahydrodipicolinate + NADP(+) + H2O = (2S,4S)-4-hydroxy-2,3,4,5-tetrahydrodipicolinate + NADPH + H(+) [RHEA:35331]
  (S)-2,3,4,5-tetrahydrodipicolinate + NAD(+) + H2O = (2S,4S)-4-hydroxy-2,3,4,5-tetrahydrodipicolinate + NADH + H(+) [RHEA:35323]

Sub-pathway: DL-2,6-diaminopimelate from (S)-tetrahydrodipicolinate
Step 1 of 1: diaminopimelate dehydrogenase (EC 1.4.1.16). Genes: I5677_06755 (A0A8J7L2G9)
  meso-2,6-diaminopimelate + NADP(+) + H2O = (S)-2-amino-6-oxoheptanedioate + NH4(+) + NADPH + H(+) [RHEA:13561]

Sub-pathway: LL-2,6-diaminopimelate from (S)-tetrahydrodipicolinate (aminotransferase route)
Step 1 of 1: LL-diaminopimelate aminotransferase (EC 2.6.1.83). Genes: dapL (I5677_06455, A0A8J7KVT6)
  (2S,6S)-2,6-diaminopimelate + 2-oxoglutarate = (S)-2,3,4,5-tetrahydrodipicolinate + L-glutamate + H2O + H(+) [RHEA:23988]

Sub-pathway: DL-2,6-diaminopimelate from LL-2,6-diaminopimelate
Step 1 of 1: diaminopimelate epimerase (EC 5.1.1.7). Genes: dapF (I5677_06450, A0A8J7GYG5)
  (2S,6S)-2,6-diaminopimelate = meso-2,6-diaminopimelate [RHEA:15393]

Sub-pathway: L-lysine from DL-2,6-diaminopimelate
Step 1 of 1: diaminopimelate decarboxylase (EC 4.1.1.20). Genes: lysA (I5677_08670, A0A8J7HBD5)
  meso-2,6-diaminopimelate + H(+) = L-lysine + CO2 [RHEA:15101]

Pathway: L-lysine biosynthesis via DAP pathway (amino-acid biosynthesis) in Mobilitalea sibirica.
